Organism: Shimia marina. Proteins placed by automatic annotation (unreviewed entries).

Sub-pathway: isocitrate from oxaloacetate
Step 1 of 2: citrate synthase (unknown stereospecificity) (EC 2.3.3.16); citrate (Si)-synthase (EC 2.3.3.1). Genes: gltA_3 (SHM7688_02987, A0A0P1ESL2)
  oxaloacetate + acetyl-CoA + H2O = citrate + CoA + H(+) [RHEA:16845]

Sub-pathway: succinate from succinyl-CoA (ligase route)
Step 1 of 1: succinate--CoA ligase (ADP-forming) (EC 6.2.1.5); succinate--CoA ligase (GDP-forming) (EC 6.2.1.4). Genes: sucD (SHM7688_03752, A0A0P1EUV7)
  succinate + ATP + CoA = succinyl-CoA + ADP + phosphate [RHEA:17661]
  GTP + succinate + CoA = succinyl-CoA + GDP + phosphate [RHEA:22120]
Step 1 of 1: succinate--CoA ligase (ADP-forming) (EC 6.2.1.5); succinate--CoA ligase (GDP-forming) (EC 6.2.1.4); malate--CoA ligase (EC 6.2.1.9). Genes: sucC (SHM7688_03754, A0A0N7LSQ6)
  succinate + ATP + CoA = succinyl-CoA + ADP + phosphate [RHEA:17661]
  GTP + succinate + CoA = succinyl-CoA + GDP + phosphate [RHEA:22120]
  (S)-malate + ATP + CoA = (S)-malyl-CoA + ADP + phosphate [RHEA:26193]

Sub-pathway: fumarate from succinate (eukaryal route)
Step 1 of 1: succinate dehydrogenase (EC 1.3.5.1). Genes: sdhA (SHM7688_03768, A0A0P1EUM0), sdhB (SHM7688_03771, A0A0P1EUN7)
  a quinone + succinate = fumarate + a quinol [RHEA:40523]

Sub-pathway: (S)-malate from fumarate
Step 1 of 1: fumarate hydratase (EC 4.2.1.2). Genes: fumC (SHM7688_03084, A0A0P1ET48)
  (S)-malate = fumarate + H2O [RHEA:12460]

Not placed at a step:
Other members. Genes: citZ (SHM7688_03305, A0A0N7LSK0), SHM7688_03767 (A0A0P1EUE8)

Pathway: tricarboxylic acid cycle (carbohydrate metabolism) in Shimia marina.
